Glycerol degradation via glycerol kinase pathway in Amycolatopsis coloradensis

Class: Polyol metabolism. Proteins placed by automatic annotation (unreviewed entries).

Sub-pathway: sn-glycerol 3-phosphate from glycerol
Step 1 of 1: glycerol kinase (EC 2.7.1.30). Genes: glpK (BS329_22380, A0A1R0KPQ5)
  glycerol + ATP = sn-glycerol 3-phosphate + ADP + H(+) [RHEA:21644]
